Malonyl-CoA biosynthesis in Rhodopirellula baltica SH 1

Class: Lipid metabolism. Proteins placed by automatic annotation (unreviewed entries).

Sub-pathway: malonyl-CoA from acetyl-CoA
Step 1 of 1: biotin carboxylase (EC 6.3.4.14). Genes: accC (RB8550, Q7UFH5)
  N(6)-biotinyl-L-lysyl-[protein] + hydrogencarbonate + ATP = N(6)-carboxybiotinyl-L-lysyl-[protein] + ADP + phosphate + H(+) [RHEA:13501]
